Hexose metabolism in Nakamurella alba

Class: Carbohydrate metabolism. Proteins placed by automatic annotation (unreviewed entries).

Member: aldose 1-epimerase (EC 5.1.3.3). Genes: GIS00_08570 (A0A7K1FIU9)
  alpha-D-glucose = beta-D-glucose [RHEA:10264]
